One subsystem of EMBL GEMs Mycobacterium heidelbergense DSM 44471, a genome-scale metabolic model of Mycobacterium heidelbergense DSM 44471: 6 reactions and 4 genes.
The model file names no subsystems; reactions are grouped by the subsystem or pathway that their identifiers have in BiGG, VMH, KEGG or MetaCyc, so a group may be only a fragment of its pathway.

1. Acyl Carrier Protein Synthase, EC 3.6.1.-
   CoA + H2O -> 2 H+ + Pantetheine 4'-phosphate + Adenosine 3',5'-bisphosphate  (cytosol)
   Genes: WP_083073776.1

2. Hydroxymethylpyrimidine kinase (CTP)
   4-Amino-5-hydroxymethyl-2-methylpyrimidine + CTP -> 4-Amino-2-methyl-5-phosphomethylpyrimidine + CDP + H+  (cytosol)
   Genes: WP_083074210.1

3. Hydroxymethylpyrimidine kinase (UTP)
   4-Amino-5-hydroxymethyl-2-methylpyrimidine + UTP -> 4-Amino-2-methyl-5-phosphomethylpyrimidine + H+ + UDP  (cytosol)
   Genes: WP_083074210.1

4. Hydroxymethylpyrimidine kinase (GTP)
   4-Amino-5-hydroxymethyl-2-methylpyrimidine + GTP -> 4-Amino-2-methyl-5-phosphomethylpyrimidine + GDP + H+  (cytosol)
   Genes: WP_083074210.1

5. 2C-methyl-D-erythritol 2,4 cyclodiphosphate dehydratase
   2-C-methyl-D-erythritol 2,4-cyclodiphosphate + H+ + Ferredoxin (reduced form 4:2) -> 1-hydroxy-2-methyl-2-(E)-butenyl 4-diphosphate + H2O + Ferredoxin (oxidized form 4:2)  (cytosol)
   Genes: WP_083072817.1

6. Phosphopantothenate-cysteine ligase, EC 6.3.2.5
   D-4'-Phosphopantothenate + CTP + L-Cysteine -> N-((R)-4-Phosphopantothenoyl)-L-cysteine + CDP + H+ + Phosphate  (cytosol)
   Genes: WP_083074309.1

Subsystem: Vitamins and Cofactor Biosynthesis